lysine degradation II

Organism: Zea mays B97
Source: MaizeGDB_E2P2_B97 E2P2 pathway table (computationally predicted pathway/genome database)

Reaction steps:
1. L-lysine + 2-oxoglutarate + NADPH + H+ => H2O + NADP+ + L-saccharopine (EC 1.5.1.8; 1.5.1.8-RXN)
   no enzyme is linked to this step in the database
2. L-saccharopine + H2O + NAD+ => L-glutamate + (S)-2-amino-6-oxohexanoate + NADH + H+ (EC 1.5.1.9; 1.5.1.9-RXN)
   enzyme: saccharopine dehydrogenase (NAD(+), L-glutamate-forming), encoded by Zm00018ab050690, Zm00018ab050700, Zm00018ab133660, Zm00018ab133670, Zm00018ab147180, Zm00018ab147190, Zm00018ab200390, Zm00018ab268200
3. H2O + (S)-2-amino-6-oxohexanoate + NAD+ => 2 H+ + L-2-aminoadipate + NADH (EC 1.2.1.31; ALLYSINE-DEHYDROG-RXN)
   enzyme: L-aminoadipate-semialdehyde dehydrogenase, encoded by Zm00018ab397040
4. L-2-aminoadipate + 2-oxoglutarate => L-glutamate + 2-oxoadipate (EC 2.6.1.39; 2-AMINOADIPATE-AMINOTRANSFERASE-RXN)
   no enzyme is linked to this step in the database
5. 2-oxoadipate + NAD+ + coenzyme A => CO2 + NADH + glutaryl-CoA (EC 1.2.1; 2-KETO-ADIPATE-DEHYDROG-RXN)
   no enzyme is linked to this step in the database
6. glutaryl-CoA + an oxidized electron-transfer flavoprotein + H+ <=> (E)-glutaconyl-CoA + a reduced electron-transfer flavoprotein (GLUTARYL-COA-DEHYDROG-RXN)
   no enzyme is linked to this step in the database
7. (E)-glutaconyl-CoA + H+ => CO2 + crotonyl-CoA (EC 4.1.1.70; GLUTACONYL-COA-DECARBOXYLASE-RXN)
   no enzyme is linked to this step in the database
8. crotonyl-CoA + H2O <=> (3R)-3-hydroxybutanoyl-CoA (EC 4.2.1.55; 3-HYDROXBUTYRYL-COA-DEHYDRATASE-RXN)
   no enzyme is linked to this step in the database
9. (3R)-3-hydroxybutanoyl-CoA + NAD+ => acetoacetyl-CoA + NADH + H+ (EC 1.1.1.36; BHBDCLOS-RXN)
   no enzyme is linked to this step in the database
10. acetoacetyl-CoA + coenzyme A <=> 2 acetyl-CoA (EC 2.3.1.16, 2.3.1.9; ACETYL-COA-ACETYLTRANSFER-RXN)
   enzyme: acetyl-CoA C-acyltransferase, encoded by Zm00018ab091780, Zm00018ab095840, Zm00018ab111720, Zm00018ab181650, Zm00018ab231090, Zm00018ab270140, Zm00018ab438170

Genes (16): Zm00018ab050690, Zm00018ab050700, Zm00018ab133660, Zm00018ab133670, Zm00018ab147180, Zm00018ab147190, Zm00018ab200390, Zm00018ab268200, Zm00018ab397040, Zm00018ab091780, Zm00018ab095840, Zm00018ab111720, Zm00018ab181650, Zm00018ab231090, Zm00018ab270140, Zm00018ab438170

Identifier: LYSINE-DEG2-PWY
Synonyms: lysine degradation I
Pathway class: L-lysine Degradation
Evidence in the reference record: experimental
References: PMID 14576281

Summary (from the reference record of this pathway):
In plants, the essential amino acid lysine is catabolized via the alpha-amino adipate pathway. The lysine catabolism pathway is an important route for balancing lysine levels, mostly because high level lysine is toxic to plants. In Arabidopsis, a bifunctional gene encodes the first two enzymes of the pathway, lysine-ketoglutarate reductase (LKR) and saccharopine dehydrogenase (SDH). The LKR/SDH activity was up-regulated by the plant hormone ABA and by sugar starvation which suggested a role of lysine catabolism in the regulation of carbon/nitrogen partitioning [PMID 14576281].
